# Cellular respiration > tricarboxylic acid cycle > succinate dehydrogenase complex > assembly

Organism: Lactuca sativa
Source: MapMan bin assignment (PLAZA 5.0)

Cellular respiration > tricarboxylic acid cycle > succinate dehydrogenase complex > assembly > flavinylation factor (SDHAF2) (2):
Lsat_1_v5_gn_1_30140, Lsat_1_v5_gn_9_37901

Cellular respiration > tricarboxylic acid cycle > succinate dehydrogenase complex > assembly > assembly factor (SDHAF4) (1):
- Lsat_1_v5_gn_9_58181

Identifier: 2.3.6.2
Parent bin: Cellular respiration > tricarboxylic acid cycle > succinate dehydrogenase complex
Child terms with annotated genes: Cellular respiration > tricarboxylic acid cycle > succinate dehydrogenase complex > assembly > flavinylation factor (SDHAF2) (2); Cellular respiration > tricarboxylic acid cycle > succinate dehydrogenase complex > assembly > assembly factor (SDHAF4) (1)
